Pathway: Tryptophan metabolism - Nitrosococcus watsonii
KEGG pathway nwa00380
Organism: Nitrosococcus watsonii (Prokaryotes > Bacteria > other Gammaproteobacteria > Nitrosococcus)
Projected from a reference pathway through KEGG orthologs, so not all of it need apply to this organism.
Class: Metabolism > Amino acid metabolism

Reactions
- 5-Hydroxy-L-tryptophan => Serotonin. 5-Hydroxy-L-tryptophan <=> Serotonin + CO2 (R02701, EC 4.1.1.28). Catalysed by aromatic-L-amino-acid/L-tryptophan decarboxylase: Nwat_3038.
- L-Tryptophan => Tryptamine. L-Tryptophan <=> Tryptamine + CO2 (R00685, EC 4.1.1.105, 4.1.1.28). Catalysed by aromatic-L-amino-acid/L-tryptophan decarboxylase: Nwat_3038.
- 3-Hydroxyanthranilate => Cinnavalininate. 2 3-Hydroxyanthranilate + 4 Oxygen <=> Cinnavalininate + 2 Superoxide + 2 Hydrogen peroxide + 2 H+ (R02670, EC 1.11.1.6). Catalysed by catalase: Nwat_1860, Nwat_2467.
- Indole-3-acetaldehyde => Indole-3-acetate. Indole-3-acetaldehyde + NAD+ + H2O <=> Indole-3-acetate + NADH + H+ (R02678, EC 1.2.1.3). Catalysed by aldehyde dehydrogenase (NAD+): Nwat_0513, Nwat_1262, Nwat_1444.
- 2-Oxoadipate => Glutaryl-CoA. 2-Oxoadipate + CoA + NAD+ <=> Glutaryl-CoA + CO2 + NADH + H+ (R01933, EC 1.2.1.-). Catalysed by dihydrolipoyl dehydrogenase: Nwat_0097, Nwat_0980, Nwat_1144; 2-oxoglutarate dehydrogenase E2 component (dihydrolipoamide succinyltransferase): Nwat_0096.
- Crotonoyl-CoA => (S)-3-Hydroxybutanoyl-CoA. (S)-3-Hydroxybutanoyl-CoA <=> Crotonoyl-CoA + H2O (R03026, EC 4.2.1.17). Catalysed by 3-hydroxyacyl-CoA dehydrogenase / enoyl-CoA hydratase / 3-hydroxybutyryl-CoA epimerase: Nwat_1383, Nwat_2284.
- (S)-3-Hydroxybutanoyl-CoA => Acetoacetyl-CoA. (S)-3-Hydroxybutanoyl-CoA + NAD+ <=> Acetoacetyl-CoA + NADH + H+ (R01975, EC 1.1.1.35). Catalysed by 3-hydroxyacyl-CoA dehydrogenase / enoyl-CoA hydratase / 3-hydroxybutyryl-CoA epimerase: Nwat_1383, Nwat_2284.
- Acetoacetyl-CoA => Acetyl-CoA. 2 Acetyl-CoA <=> CoA + Acetoacetyl-CoA (R00238, EC 2.3.1.9). Catalysed by acetyl-CoA C-acetyltransferase: Nwat_2283.
- 5-Hydroxykynurenine => 5-Hydroxykynurenamine. 5-Hydroxykynurenamine + CO2 <=> 5-Hydroxykynurenine (R04909, EC 4.1.1.28). Catalysed by aromatic-L-amino-acid/L-tryptophan decarboxylase: Nwat_3038.
- 5-Hydroxyindoleacetaldehyde => 5-Hydroxyindoleacetate. 5-Hydroxyindoleacetaldehyde + NAD+ + H2O <=> 5-Hydroxyindoleacetate + H+ + NADH (R04903, EC 1.2.1.3). Catalysed by aldehyde dehydrogenase (NAD+): Nwat_0513, Nwat_1262, Nwat_1444.
